Pathway: Lipopolysaccharide biosynthesis - Pontibacillus chungwhensis
KEGG pathway pchu00540
Organism: Pontibacillus chungwhensis (Prokaryotes > Bacteria > Bacilli > Pontibacillus)
Projected from a reference pathway through KEGG orthologs, so not all of it need apply to this organism.
Class: Metabolism > Glycan biosynthesis and metabolism

Reactions
  D-glycero-beta-D-manno-Heptose 1,7-bisphosphate => D-glycero-beta-D-manno-Heptose 1-phosphate. D-glycero-beta-D-manno-Heptose 1,7-bisphosphate + H2O <=> D-glycero-beta-D-manno-Heptose 1-phosphate + Orthophosphate (R05647, EC 3.1.3.82). Catalysed by D-glycero-D-manno-heptose 1,7-bisphosphate phosphatase: QNI29_05270.
  D-glycero-alpha-D-manno-Heptose 1,7-bisphosphate => D-glycero-alpha-D-manno-Heptose 1-phosphate. D-glycero-alpha-D-manno-Heptose 1,7-bisphosphate + H2O <=> D-glycero-alpha-D-manno-Heptose 1-phosphate + Orthophosphate (R09771, EC 3.1.3.83). Catalysed by D-glycero-D-manno-heptose 1,7-bisphosphate phosphatase: QNI29_05270.
